Pathway: Inositol phosphate metabolism - Gloeobacter morelensis
KEGG pathway gml00562
Organism: Gloeobacter morelensis (Prokaryotes > Bacteria > Cyanobacteriota > Gloeobacter)
Genes are placed on KEGG's reference pathway by orthology. The organism may not use every step.
Class: Metabolism > Carbohydrate metabolism

## Reactions
  1D-myo-Inositol 3-phosphate => myo-Inositol. 1D-myo-Inositol 3-phosphate + H2O <=> myo-Inositol + Orthophosphate (R01187, EC 3.1.3.25). Catalysed by myo-inositol-1(or 4)-monophosphatase: ISF26_19470.
  Inositol 1-phosphate => myo-Inositol. Inositol 1-phosphate + H2O <=> myo-Inositol + Orthophosphate (R01185, EC 3.1.3.25). Catalysed by myo-inositol-1(or 4)-monophosphatase: ISF26_19470.
  Glycerone phosphate => D-Glyceraldehyde 3-phosphate. D-Glyceraldehyde 3-phosphate <=> Glycerone phosphate (R01015, EC 5.3.1.1). Catalysed by triosephosphate isomerase (TIM): ISF26_11025.
  myo-Inositol 4-phosphate => myo-Inositol. myo-Inositol 4-phosphate + H2O <=> myo-Inositol + Orthophosphate (R01186, EC 3.1.3.25). Catalysed by myo-inositol-1(or 4)-monophosphatase: ISF26_19470.
  Phytic acid => D-myo-Inositol 1,2,4,5,6-pentakisphosphate. Phytic acid + H2O <=> D-myo-Inositol 1,2,4,5,6-pentakisphosphate + Orthophosphate (R03371, EC 3.1.3.8). Catalysed by 3-phytase: ISF26_12540.
